Organism: Ewingella americana ATCC 33852. Proteins placed by automatic annotation (unreviewed entries).

Sub-pathway: glycine from L-serine
Step 1 of 1: glycine hydroxymethyltransferase (EC 2.1.2.1). Genes: glyA (GEAM_0637, A0A085GM18)
  (6R)-5,10-methylene-5,6,7,8-tetrahydrofolate + glycine + H2O = (6S)-5,6,7,8-tetrahydrofolate + L-serine [RHEA:15481]

Pathway: glycine biosynthesis (amino-acid biosynthesis) in Ewingella americana ATCC 33852.
